Nicotinate and nicotinamide metabolism in unclassified Blautia (metagenomic species pangenome msp_1202)
Subsystem of Gut microbiome atlas model msp_1202, a genome-scale metabolic model of unclassified Blautia (metagenomic species pangenome msp_1202). It holds 12 reactions.
The model file names no subsystems; reactions are grouped by the subsystem or pathway that their identifiers have in BiGG, VMH, KEGG or MetaCyc, so a group may be only a fragment of its pathway.

- H2O + NAD -> AMP + Nicotinamide ribonucleotide in the cytosol. NAD+ phosphohydrolase (EC 3.6.1.22, 3.6.1.9), no gene assigned.
- ATP + Nicotinamide ribonucleotide <-> NAD + PPi in the cytosol. ATP:nicotinamide-nucleotide adenylyltransferase (EC 2.7.7.1, 2.7.7.18), no gene assigned.
- ATP + NAD -> NADP + ADP in the cytosol. ATP:NAD+ 2'-phosphotransferase (EC 2.7.1.23), no gene assigned.
- O2 + L-Aspartate -> H2O2 + H+ + Iminoaspartate in the cytosol. L-aspartate oxidase (EC 1.4.3.16), no gene assigned.
- Glycerone-phosphate + Iminoaspartate -> 2 H2O + Phosphate + H+ + Quinolinate in the cytosol. quinolinate synthase (EC 2.5.1.72), no gene assigned.
- CO2 + PPi + Nicotinate ribonucleotide <-> 2 H+ + PRPP + Quinolinate in the cytosol. Nicotinate-nucleotide:pyrophosphate phosphoribosyltransferase (EC 2.4.2.19), no gene assigned.
- PPi + Nicotinate ribonucleotide <-> H+ + PRPP + Niacin in the cytosol. Nicotinate D-ribonucleotide:pyrophosphate phosphoribosyltransferase (EC 2.4.2.11), no gene assigned.
- Phosphate + Nicotinate D-ribonucleoside <-> Niacin + Ribose 1-phosphate in the cytosol. Nicotinate D-ribonucleoside:orthophosphate ribosyltransferase (EC 2.4.2.1), no gene assigned.
- Phosphate + N-Ribosylnicotinamide <-> Nicotinamide + Ribose 1-phosphate in the cytosol. N-Ribosylnicotinamide:orthophosphate ribosyltransferase (EC 2.4.2.1), no gene assigned.
- H2O + ATP + L-Glutamine + Deamido-NAD -> NAD + PPi + AMP + L-Glutamate in the cytosol. Deamido-NAD+:L-glutamine amido-ligase (AMP-forming) (EC 6.3.5.1), no gene assigned.
- H2O + Deamido-NAD -> AMP + Nicotinate ribonucleotide in the cytosol. Deamino-NAD+ nucleotidohydrolase (EC 3.6.1.9, 3.6.1.22), no gene assigned.
- ATP + Nicotinate ribonucleotide <-> PPi + Deamido-NAD in the cytosol. ATP:nicotinamide-nucleotide adenylyltransferase (EC 2.7.7.1, 2.7.7.18), no gene assigned.